UMP biosynthesis via salvage pathway in Streptococcus agalactiae 2603V/R

Class: Pyrimidine metabolism. Proteins placed by automatic annotation (unreviewed entries).

Sub-pathway: uracil from uridine (phosphorylase route)
Step 1 of 1: uridine phosphorylase (EC 2.4.2.3); pyrimidine-nucleoside phosphorylase (EC 2.4.2.2). Genes: udp (SAG2072, Q8DWY8)
  uridine + phosphate = alpha-D-ribose 1-phosphate + uracil [RHEA:24388]
